MapMan bin: Nutrient uptake > nitrogen assimilation > systemic nitrogen signalling > signalling polypeptide (CEP)
Species: Cucumis sativus
Database: MapMan bin assignment (MapMan store resource 536)
Identifier: 25.1.1.1
Parent bin: Nutrient uptake > nitrogen assimilation > systemic nitrogen signalling

Genes assigned to this bin (5):
- csav3_2g016780
- csav3_4g034130
- csav3_6g043140
- csav3_6g043150
- csav3_6g043170
